# D-Amino acid metabolism - Streptomyces lincolnensis
KEGG pathway sls00470
Organism: Streptomyces lincolnensis (Prokaryotes > Bacteria > Actinomycetota > Streptomyces)
Projected from a reference pathway through KEGG orthologs, so not all of it need apply to this organism.
Class: Metabolism > Metabolism of other amino acids

## Reactions
* cis-4-Hydroxy-D-proline => 1-Pyrroline-4-hydroxy-2-carboxylate. cis-4-Hydroxy-D-proline + Acceptor <=> 1-Pyrroline-4-hydroxy-2-carboxylate + Reduced acceptor (R11428, EC 1.5.99.-). Catalysed by D-hydroxyproline dehydrogenase subunit beta: SLINC_7096; D-hydroxyproline dehydrogenase subunit alpha: SLINC_7098.
* 1-Pyrroline-4-hydroxy-2-carboxylate => 2,5-Dioxopentanoate. 1-Pyrroline-4-hydroxy-2-carboxylate + H2O <=> 2,5-Dioxopentanoate + Ammonia (R02280, EC 3.5.4.22). Catalysed by 1-pyrroline-4-hydroxy-2-carboxylate deaminase: SLINC_7099.
* cis-4-Hydroxy-D-proline => 1-Pyrroline-4-hydroxy-2-carboxylate. cis-4-Hydroxy-D-proline + Oxygen <=> 1-Pyrroline-4-hydroxy-2-carboxylate + Hydrogen peroxide (R04221, EC 1.4.3.3). Catalysed by D-amino-acid oxidase: SLINC_7174.
* D-Arginine => D-Ornithine. D-Arginine + H2O <=> D-Ornithine + Urea (R02458, EC 3.5.3.10). Catalysed by guanidinobutyrase / D-arginase: SLINC_3187.
* D-Ornithine => 5-Amino-2-oxopentanoic acid. D-Ornithine + H2O + Oxygen <=> 5-Amino-2-oxopentanoic acid + Ammonia + Hydrogen peroxide (R02457, EC 1.4.3.3). Catalysed by D-amino-acid oxidase: SLINC_7174.
* D-Arginine => 5-Guanidino-2-oxopentanoate. D-Arginine + H2O + Oxygen <=> 5-Guanidino-2-oxopentanoate + Ammonia + Hydrogen peroxide (R02923, EC 1.4.3.3). Catalysed by D-amino-acid oxidase: SLINC_7174.
* L-Alanine <=> D-Alanine (R00401, EC 5.1.1.1). Catalysed by alanine racemase: SLINC_5107.
* D-Alanine => D-Alanyl-D-alanine. ATP + 2 D-Alanine <=> ADP + Orthophosphate + D-Alanyl-D-alanine (R01150, EC 6.3.2.4). Catalysed by D-alanine-D-alanine ligase: SLINC_6001.
* D-Glutamine => D-Glutamate. D-Glutamine + H2O <=> D-Glutamate + Ammonia (R01579, EC 3.5.1.2). Catalysed by glutaminase: SLINC_0801; phosphoribosylformylglycinamidine synthase subunit PurQ / glutaminase: SLINC_4074.
* D-Glutamate => UDP-N-acetylmuramoyl-L-alanyl-D-glutamate. ATP + UDP-N-acetylmuramoyl-L-alanine + D-Glutamate <=> ADP + Orthophosphate + UDP-N-acetylmuramoyl-L-alanyl-D-glutamate (R02783, EC 6.3.2.9). Catalysed by UDP-N-acetylmuramoylalanine--D-glutamate ligase: SLINC_2417.
* L-Glutamate <=> D-Glutamate (R00260, EC 5.1.1.3). Catalysed by glutamate racemase: SLINC_0942.
* D-Phenylalanine => Phenylpyruvate. D-Phenylalanine + H2O + Quinone <=> Phenylpyruvate + Ammonia + Hydroquinone (R01374, EC 1.4.5.1). Catalysed by D-amino-acid dehydrogenase: SLINC_1010, SLINC_1249.
* L-Proline <=> D-Proline (R01255, EC 5.1.1.4). Catalysed by proline racemase: SLINC_7100.
* D-Proline => 1-Pyrroline-2-carboxylate. D-Proline + Oxygen <=> 1-Pyrroline-2-carboxylate + Hydrogen peroxide (R02894, EC 1.4.3.3). Catalysed by D-amino-acid oxidase: SLINC_7174.
* LL-2,6-Diaminoheptanedioate <=> meso-2,6-Diaminoheptanedioate (R02735, EC 5.1.1.7). Catalysed by diaminopimelate epimerase: SLINC_6203.
* meso-2,6-Diaminoheptanedioate => L-Lysine. meso-2,6-Diaminoheptanedioate <=> L-Lysine + CO2 (R00451, EC 4.1.1.20). Catalysed by diaminopimelate decarboxylase: SLINC_1325, SLINC_3490, SLINC_5743, SLINC_7779.
